Organism: Oropetium thomaeum
Source: MapMan bin assignment (PLAZA 5.0)

Genes assigned to this bin (1):
- Ot_Chr1_g09366

MapMan bin: RNA processing > pre-mRNA splicing > U2-type-intron-specific major spliceosome > U5 small nuclear ribonucleoprotein particle (snRNP) > protein factor (PRPF6/PRP1/STA1)
Identifier: 16.2.1.4.5
Parent bin: RNA processing > pre-mRNA splicing > U2-type-intron-specific major spliceosome > U5 small nuclear ribonucleoprotein particle (snRNP)
